Spermidine biosynthesis in Gluconacetobacter asukensis

Class: Amine and polyamine biosynthesis. Proteins placed by automatic annotation (unreviewed entries).

Sub-pathway: spermidine from putrescine
Step 1 of 1: spermidine synthase (EC 2.5.1.16). Genes: speE (HLH35_10340, A0A7W4J0Z9)
  S-adenosyl 3-(methylsulfanyl)propylamine + putrescine = S-methyl-5'-thioadenosine + spermidine + H(+) [RHEA:12721]
